Pathway: Cyanoamino acid metabolism - Pseudobacter ginsenosidimutans
KEGG pathway pgo00460
Organism: Pseudobacter ginsenosidimutans (Prokaryotes > Bacteria > Bacteroidota > Pseudobacter)
Projected from a reference pathway through KEGG orthologs, so not all of it need apply to this organism.
Class: Metabolism > Metabolism of other amino acids

Reactions:
L-Asparagine => L-Aspartate. L-Asparagine + H2O <=> L-Aspartate + Ammonia (R00485, EC 3.5.1.1). Catalysed by L-asparaginase: FSB84_27645, FSB84_29230; L-asparaginase / beta-aspartyl-peptidase: FSB84_01225, FSB84_11735.
3-Cyano-L-alanine => gamma-Glutamyl-beta-cyanoalanine. 3-Cyano-L-alanine + L-Glutamate <=> gamma-Glutamyl-beta-cyanoalanine + H2O (R03970, EC 2.3.2.2). Catalysed by gamma-glutamyltranspeptidase / glutathione hydrolase: FSB84_14270, ggt (FSB84_18210).
3-Aminopropiononitrile => gamma-Glutamyl-beta-aminopropiononitrile. 3-Aminopropiononitrile + L-Glutamate <=> gamma-Glutamyl-beta-aminopropiononitrile + H2O (R03971, EC 2.3.2.2). Catalysed by gamma-glutamyltranspeptidase / glutathione hydrolase: FSB84_14270, ggt.
Dhurrin => (S)-4-Hydroxymandelonitrile. Dhurrin + H2O <=> (S)-4-Hydroxymandelonitrile + beta-D-Glucose (R10035, EC 3.2.1.21). Catalysed by beta-glucosidase: FSB84_02455, bglX (FSB84_07690), bglX (FSB84_15930), FSB84_17715, FSB84_24785, FSB84_27175.
Glycine <=> L-Serine. 5,10-Methylenetetrahydrofolate + Glycine + H2O <=> Tetrahydrofolate + L-Serine (R00945, EC 2.1.2.1). Catalysed by glycine hydroxymethyltransferase: FSB84_12090.
Prunasin => Mandelonitrile. Prunasin + H2O <=> Mandelonitrile + D-Glucose (R02558, EC 3.2.1.21). Catalysed by beta-glucosidase: FSB84_02455, bglX, FSB84_17715, FSB84_24785, FSB84_27175.
Amygdalin => Prunasin. Prunasin + D-Glucose <=> Amygdalin + H2O (R02985, EC 3.2.1.21). Catalysed by beta-glucosidase: FSB84_02455, bglX, FSB84_17715, FSB84_24785, FSB84_27175.
Lotaustralin => (2R)-2-Hydroxy-2-methylbutanenitrile. Lotaustralin + H2O <=> (2R)-2-Hydroxy-2-methylbutanenitrile + beta-D-Glucose (R10039, EC 3.2.1.21). Catalysed by beta-glucosidase: FSB84_02455, bglX, FSB84_17715, FSB84_24785, FSB84_27175.
Linamarin => Acetone cyanohydrin. Linamarin + H2O <=> Acetone cyanohydrin + beta-D-Glucose (R10040, EC 3.2.1.21). Catalysed by beta-glucosidase: FSB84_02455, bglX, FSB84_17715, FSB84_24785, FSB84_27175.
